Organism: Amborella trichopoda
Source: MapMan bin assignment (PLAZA 5.0)

Genes assigned to this bin (1):
- ATR0807G162

MapMan bin: Cell wall organisation > hemicellulose > xyloglucan > modification and degradation > xyloglucan O-acetyltransferase (AXY9)
Identifier: 21.2.1.2.1
Parent bin: Cell wall organisation > hemicellulose > xyloglucan > modification and degradation
